Pathway: Bacterial chemotaxis - Pseudomonas asiatica
KEGG pathway pasi02030
Organism: Pseudomonas asiatica (Prokaryotes > Bacteria > other Gammaproteobacteria > Pseudomonas)
Derived from the reference map by orthology, which does not show that the pathway is active here.
Only part of this genome's gene assignments is listed here.
Class: Cellular Processes > Cell motility

Chemotaxis is the process by which cells sense chemical gradients in their environment and then move towards more favorable conditions. In chemotaxis, events at the receptors control autophosphorylation of the CheA histidine kinase, and the phosphohistidine is the substrate for the response regulator CheY, which catalyzes the transfer of the phosphoryl group to a conserved aspartate. The resulting CheY-P can interact with the switch mechanism in the motor. This interaction causes a change in behavior, such as in direction or speed of rotation of flagella.

## Interactions and regulation (reference wiring, genes placed by orthology)
Key: -> activation, -| inhibition, => induced expression, =| repressed expression, --- binding, -+- dissociation, ..> indirect effect, -/- lost interaction, ... state change.
LG197_25415 [cheA] -> LG197_21720 [cheB]/LG197_25410 [cheB]/LG197_19090 [cheBR] (phosphorylation)
LG197_21720 [cheB]/LG197_25410 [cheB]/LG197_19090 [cheBR] -> LG197_02790 [mcp] (demethylation, inhibition)
LG197_02790 [mcp] -> LG197_25415 [cheA]
cheR/LG197_21725 [cheR]/LG197_19090 [cheBR] -> LG197_02790 [mcp] (methylation, inhibition)
the complex of fliN + fliM + fliG ..> the complex of motA + motB/motD

## Genes
LG197_21725: protein-glutamate O-methyltransferase CheR [K00575; EC 2.1.1.80]
cheR (LG197_25720): protein-glutamate O-methyltransferase CheR [K00575; EC 2.1.1.80]
fliG (LG197_25525): flagellar motor switch protein FliG [K02410]
fliM (LG197_25480): flagellar motor switch protein FliM [K02416]
fliN (LG197_25475): flagellar motor switch protein FliN [K02417]
motA (LG197_02215): flagellar motor stator protein MotA [K02556]
motB (LG197_02210): chemotaxis protein MotB [K02557]
motD (LG197_25400): chemotaxis protein MotB [K02557]
LG197_02790: methyl-accepting chemotaxis protein [K03406]
LG197_25415: chemotaxis protein CheA [K03407; EC 2.7.13.3]
LG197_21720: chemotaxis protein CheB [K03412; EC 3.1.1.61, 3.5.1.44]
LG197_25410: chemotaxis response regulator protein-glutamate methylesterase [K03412; EC 3.1.1.61, 3.5.1.44]
LG197_19090: PAS domain-containing protein [K13924; EC 2.1.1.80, 3.1.1.61]
